Phytohormone action > abscisic acid > perception and signalling
Allium sativum, MapMan bin assignment (PLAZA 5.0)

Identifier: 11.1.2
Parent bin: Phytohormone action > abscisic acid
Child terms with annotated genes: Phytohormone action > abscisic acid > perception and signalling > receptor activities (23); Phytohormone action > abscisic acid > perception and signalling > signal transducer (AIP2) (1); Phytohormone action > abscisic acid > perception and signalling > signal transducer (KEG) (1); Phytohormone action > abscisic acid > perception and signalling > signal transducer (SDIR1) (2); Phytohormone action > abscisic acid > perception and signalling > perception modulator (ABAR) (3); Phytohormone action > abscisic acid > perception and signalling > perception modulator (SOAR) (1)

Phytohormone action > abscisic acid > perception and signalling > receptor activities (23):
Asa0G01320 Asa0G03309 Asa0G05015 Asa2G05545 Asa2G06835 Asa2G07140 Asa3G01144 Asa5G01795 Asa6G00560 Asa6G01912 Asa6G04005 Asa7G00369 Asa7G01185 Asa7G01916 Asa7G01917 Asa7G02626 Asa7G02627 Asa7G03121 Asa7G04692 Asa8G03702 Asa8G03704 Asa8G04849 Asa8G04850

Phytohormone action > abscisic acid > perception and signalling > signal transducer (AIP2) (1):
- Asa4G01050

Phytohormone action > abscisic acid > perception and signalling > signal transducer (KEG) (1):
- Asa5G02556

Phytohormone action > abscisic acid > perception and signalling > signal transducer (SDIR1) (2):
Asa6G04570, Asa8G01514

Phytohormone action > abscisic acid > perception and signalling > perception modulator (ABAR) (3):
Asa8G03542 Asa8G03544 Asa8G03537

Phytohormone action > abscisic acid > perception and signalling > perception modulator (SOAR) (1):
Asa4G05106
